Thiamine biosynthesis in Synechococcus elongatus PCC 7942 FACHB-805

Genome GCF_000012525.1 (Cyanobacteriota); 7 of 11 orthologous groups present.

- ThiC, 4-amino-2-methyl-5-hydroxymethylpyrimidine (HMP) synthase ThiC (COG0422; EC 4.1.99.17): SYNPCC7942_RS05625 (WP_011377861.1, 456 aa)
  5-amino-1-(5-phospho-beta-D-ribosyl)imidazole + S-adenosyl-L-methionine = 4-amino-2-methyl-5-(phosphooxymethyl)pyrimidine + CO + 5'-deoxyadenosine + formate + L-methionine + 3 H(+)
- ThiD, Hydroxymethylpyrimidine/phosphomethylpyrimidine kinase (COG0351; EC 2.7.1.49;EC 2.7.4.7): SYNPCC7942_RS12090 (WP_011378435.1, 263 aa)
  4-amino-5-hydroxymethyl-2-methylpyrimidine + ATP = 4-amino-2-methyl-5-(phosphooxymethyl)pyrimidine + ADP + H(+); 4-amino-2-methyl-5-(phosphooxymethyl)pyrimidine + ATP = 4-amino-2-methyl-5-(diphosphooxymethyl)pyrimidine + ADP
- ThiS, Sulfur carrier protein ThiS (COG2104): SYNPCC7942_RS05425 (WP_011242802.1, 70 aa)
- ThiE, Thiamine monophosphate synthase (COG0352; EC 2.5.1.3): SYNPCC7942_RS05420 (WP_011377846.1, 343 aa)
  (1) 2-[(2R,5Z)-2-carboxy-4-methylthiazol-5(2H)-ylidene]ethyl phosphate + 4-amino-2-methyl-5-(diphosphooxymethyl)pyrimidine + 2 H(+) = thiamine phosphate + CO2 + diphosphate. (2) 2-(2-carboxy-4-methylthiazol-5-yl)ethyl phosphate + 4-amino-2-methyl-5-(diphosphooxymethyl)pyrimidine + 2 H(+) = thiamine phosphate + CO2 + diphosphate. (3) 4-methyl-5-(2-phosphooxyethyl)-thiazole + 4-amino-2-methyl-5-(diphosphooxymethyl)pyrimidine + H(+) = thiamine phosphate + diphosphate
- ThiG, Thiazole synthase ThiGH, ThiG subunit (COG2022; EC 2.8.1.10): SYNPCC7942_RS02935 (WP_039755858.1, 276 aa)
  [ThiS sulfur-carrier protein]-C-terminal-Gly-aminoethanethioate + 2-iminoacetate + 1-deoxy-D-xylulose 5-phosphate = [ThiS sulfur-carrier protein]-C-terminal Gly-Gly + 2-[(2R,5Z)-2-carboxy-4-methylthiazol-5(2H)-ylidene]ethyl phosphate + 2 H2O + H(+)
- ThiH, 2-iminoacetate synthase ThiH (COG1060; EC 4.1.99.19): SYNPCC7942_RS03520 (WP_011243155.1, 386 aa), SYNPCC7942_RS04595 (WP_011242960.1, 336 aa)
  L-tyrosine + S-adenosyl-L-methionine + NADPH = 2-iminoacetate + 4-methylphenol + 5'-deoxyadenosine + L-methionine + NADP(+)
- ThiL, Thiamine monophosphate kinase (COG0611; EC 2.7.4.16): SYNPCC7942_RS13045 (WP_011243853.1, 327 aa)
  thiamine phosphate + ATP = thiamine diphosphate + ADP
Not found in this genome: ThiI (COG0301), ThiM (COG2145), ThiN (COG1564), ThiR (COG1992)
